Organism: Symbiodinium natans. Proteins placed by automatic annotation (unreviewed entries).

Sub-pathway: L-isoleucine from 2-oxobutanoate
Step 1 of 4: acetolactate synthase (EC 2.2.1.6). Genes: ILV2 (SNAT2548_LOCUS6186, A0A812J902)
  2 pyruvate + H(+) = (2S)-2-acetolactate + CO2 [RHEA:25249]
Step 3 of 4: dihydroxy-acid dehydratase (EC 4.2.1.9). Genes: ilvD (SNAT2548_LOCUS6388, A0A812JB94)
  (2R)-2,3-dihydroxy-3-methylbutanoate = 3-methyl-2-oxobutanoate + H2O [RHEA:24809]
  (2R,3R)-2,3-dihydroxy-3-methylpentanoate = (S)-3-methyl-2-oxopentanoate + H2O [RHEA:27694]

Pathway: L-isoleucine biosynthesis (amino-acid biosynthesis) in Symbiodinium natans.
